# RNA processing > RNA modification > pseudouridylation > tRNA pseudouridine synthase (TruD)

Organism: Carpinus fangiana
Source: MapMan bin assignment (PLAZA 5.0)

Genes assigned to this bin (1):
- Cfa006452

Identifier: 16.5.3.3
Parent bin: RNA processing > RNA modification > pseudouridylation
